A KEGG organism pathway
Organism: Mesoterricola sediminis (Prokaryotes > Bacteria > Acidobacteriota > Mesoterricola)
Genes are placed on KEGG's reference pathway by orthology. The organism may not use every step.

Genes:
htpG (METESE_34040): chaperone protein HtpG [K04079]
METESE_24770: heat-shock protein Hsp20 [K13993]

Name of this pathway: Protein processing in endoplasmic reticulum - Mesoterricola sediminis
KEGG pathway msea04141
Class: Genetic Information Processing > Folding, sorting and degradation
